# Monobactam biosynthesis - Bacillus inaquosorum
KEGG pathway biq00261
Organism: Bacillus inaquosorum (Prokaryotes > Bacteria > Bacilli > Bacillus)
Projected from a reference pathway through KEGG orthologs, so not all of it need apply to this organism.
Class: Metabolism > Biosynthesis of other secondary metabolites

[Reactions]
  L-4-Hydroxyphenylglycine + L-Arginine + L-Serine => Nocardicin G. 5 ATP + 3 L-4-Hydroxyphenylglycine + L-Arginine + L-Serine + H2O <=> 5 AMP + 5 Diphosphate + Nocardicin G + L-4-Hydroxyphenylglycyl-L-arginine (R10880). Catalysed by MbtH protein: AN935_16030.
  L-Aspartate => 4-Phospho-L-aspartate. ATP + L-Aspartate <=> ADP + 4-Phospho-L-aspartate (R00480, EC 2.7.2.4). Catalysed by aspartate kinase: AN935_01965, AN935_08740, AN935_14230.
  Sulfate => Adenylyl sulfate. ATP + Sulfate <=> Diphosphate + Adenylyl sulfate (R00529, EC 2.7.7.4). Catalysed by sulfate adenylyltransferase: sat (AN935_05660), sat (AN935_08145).
  Pyruvate + L-Aspartate 4-semialdehyde => (2S,4S)-4-Hydroxy-2,3,4,5-tetrahydrodipicolinate. L-Aspartate 4-semialdehyde + Pyruvate <=> (2S,4S)-4-Hydroxy-2,3,4,5-tetrahydrodipicolinate + H2O (R10147, EC 4.3.3.7). Catalysed by 4-hydroxy-tetrahydrodipicolinate synthase: AN935_08745.
  (2S,4S)-4-Hydroxy-2,3,4,5-tetrahydrodipicolinate => 2,3,4,5-Tetrahydrodipicolinate. 2,3,4,5-Tetrahydrodipicolinate + NAD+ + H2O <=> (2S,4S)-4-Hydroxy-2,3,4,5-tetrahydrodipicolinate + NADH + H+ (R04198, EC 1.17.1.8). Catalysed by 4-hydroxy-tetrahydrodipicolinate reductase: AN935_10950.
  (2S,4S)-4-Hydroxy-2,3,4,5-tetrahydrodipicolinate => 2,3,4,5-Tetrahydrodipicolinate. 2,3,4,5-Tetrahydrodipicolinate + NADP+ + H2O <=> (2S,4S)-4-Hydroxy-2,3,4,5-tetrahydrodipicolinate + NADPH + H+ (R04199, EC 1.17.1.8). Catalysed by 4-hydroxy-tetrahydrodipicolinate reductase: AN935_10950.

[Other genes on the map]
  AN935_08735: aspartate-semialdehyde dehydrogenase [K00133; EC 1.2.1.11]
